Organism: Natronoflexus pectinivorans. Proteins placed by automatic annotation (unreviewed entries).

Member: aldose 1-epimerase (EC 5.1.3.3). Genes: EV194_101337 (A0A4R2GRE1), EV194_101262 (A0A4V2RWX9)
  alpha-D-glucose = beta-D-glucose [RHEA:10264]

Pathway: hexose metabolism (carbohydrate metabolism) in Natronoflexus pectinivorans.
